MapMan bin: Lipid metabolism > phytosterol biosynthesis > phytosterol homeostasis
Species: Vanilla planifolia
Database: MapMan bin assignment (PLAZA 5.0)
Identifier: 5.5.5
Parent bin: Lipid metabolism > phytosterol biosynthesis
Child terms with annotated genes: Lipid metabolism > phytosterol biosynthesis > phytosterol homeostasis > regulatory protein (HISE1) (1)

Lipid metabolism > phytosterol biosynthesis > phytosterol homeostasis > regulatory protein (HISE1) (1):
- HPP92_017742
